Glycogen biosynthesis in Chloropsis cyanopogon

Class: Glycan biosynthesis. Proteins placed by automatic annotation (unreviewed entries).

Member: glycogen(starch) synthase (EC 2.4.1.11). Genes: Gys2 (CHLCYA_R08133, A0A852AN57)
  [(1->4)-alpha-D-glucosyl](n) + UDP-alpha-D-glucose = [(1->4)-alpha-D-glucosyl](n+1) + UDP + H(+) [RHEA:18549]
Member: UTP--glucose-1-phosphate uridylyltransferase (EC 2.7.7.9). Genes: Ugp2 (CHLCYA_R04816, A0A852B3A6)
  alpha-D-glucose 1-phosphate + UTP + H(+) = UDP-alpha-D-glucose + diphosphate [RHEA:19889]
